Organism: Capsicum annuum
Source: MapMan bin assignment (PLAZA 5.0)

Transporter (11):
CAN.G1495.5, CAN.G206.120, CAN.G1298.12, CAN.G179.35, CAN.G319.1, CAN.G1244.4, CAN.G179.36, CAN.G843.60, CAN.G960.66, CAN.G128.81, CAN.G642.6

Regulatory kinase (1):
CAN.G377.31

Regulatory protein (1):
CAN.G497.55

MapMan bin: Phytohormone action > auxin > transport > polar auxin transport
Identifier: 11.2.4.1
Parent bin: Phytohormone action > auxin > transport
Child terms with annotated genes: Phytohormone action > auxin > transport > polar auxin transport > auxin transporter (PIN) (11); Phytohormone action > auxin > transport > polar auxin transport > regulatory kinase (PINOID) (1); Phytohormone action > auxin > transport > polar auxin transport > regulatory protein (BIG) (1)
